Selenocysteinyl-tRNA(Sec) biosynthesis in Aliirhizobium wenxiniae

Class: Aminoacyl-tRNA biosynthesis. Proteins placed by automatic annotation (unreviewed entries).

Sub-pathway: L-seryl-tRNA(Sec) from L-serine and tRNA(Sec)
Step 1 of 1: serine--tRNA ligase (EC 6.1.1.11). Genes: serS (HNQ72_000110, A0A7W9Y2H2)
  tRNA(Sec) + L-serine + ATP = L-seryl-tRNA(Sec) + AMP + diphosphate + H(+) [RHEA:42580]
  tRNA(Ser) + L-serine + ATP = L-seryl-tRNA(Ser) + AMP + diphosphate + H(+) [RHEA:12292]

Sub-pathway: selenocysteinyl-tRNA(Sec) from L-seryl-tRNA(Sec) (bacterial route)
Step 1 of 1: L-seryl-tRNA(Sec) selenium transferase (EC 2.9.1.1). Genes: selA (HNQ72_004789, A0A7W9YAE4)
  L-seryl-tRNA(Sec) + selenophosphate + H(+) = L-selenocysteinyl-tRNA(Sec) + phosphate [RHEA:22728]
